Threonine and Lysine Metabolism in Pelistega indica HM 7
Subsystem of EMBL GEMs Pelistega indica HM 7, a genome-scale metabolic model of Pelistega indica HM 7. It holds 12 reactions and 10 genes.
The model file names no subsystems; reactions are grouped by the subsystem or pathway that their identifiers have in BiGG, VMH, KEGG or MetaCyc, so a group may be only a fragment of its pathway.

1. Aspartate-semialdehyde dehydrogenase (ASAD), EC 1.2.1.11
   L-Aspartate 4-semialdehyde + NADP+ + Phosphate <-> 4-Phospho-L-aspartate + H+ + NADPH  (cytosol)

2. Aspartate kinase (ASPK), EC 2.7.2.4
   L-Aspartate + ATP <-> 4-Phospho-L-aspartate + ADP  (cytosol)

3. L-allo-threonine dehydrogenase (ATHRDHr), EC 1.1.1.381
   L-Allo-threonine + NADP+ <-> L-2-Amino-3-oxobutanoate + H+ + NADPH  (cytosol)
   Genes: WP_023950109.1 or WP_023950152.1

4. Dihydrodipicolinate synthase (DHDPS)
   L-Aspartate 4-semialdehyde + Pyruvate -> 2,3-Dihydrodipicolinate + H+ + 2 H2O  (cytosol)
   Genes: WP_023950603.1

5. Homoserine kinase (HSK), EC 2.7.1.39
   ATP + L-Homoserine -> ADP + H+ + O-Phospho-L-homoserine  (cytosol)
   Genes: WP_023948788.1

6. Threonine synthase (THRS), EC 4.2.3.1
   H2O + O-Phospho-L-homoserine -> Phosphate + L-Threonine  (cytosol)

7. Succinyl-diaminopimelate desuccinylase (SDPDS), EC 3.5.1.18
   H2O + N-Succinyl-LL-2,6-diaminoheptanedioate -> LL-2,6-Diaminoheptanedioate + Succinate  (cytosol)
   Genes: WP_031274254.1

8. Diaminopimelate epimerase (DAPE), EC 5.1.1.7
   LL-2,6-Diaminoheptanedioate <-> Meso-2,6-Diaminoheptanedioate  (cytosol)
   Genes: WP_023952108.1

9. Diaminopimelate decarboxylase (DAPDC), EC 4.1.1.20
   Meso-2,6-Diaminoheptanedioate + H+ -> CO2 + L-Lysine  (cytosol)
   Genes: WP_023951285.1

10. Lysine decarboxylase (LYSDC), EC 4.1.1.18
   H+ + L-Lysine -> 1,5-Diaminopentane + CO2  (cytosol)
   Genes: WP_023952673.1

11. Succinyldiaminopimelate transaminase (SDPTA), EC 2.6.1.17
   2-Oxoglutarate + N-Succinyl-LL-2,6-diaminoheptanedioate <-> L-Glutamate + N-Succinyl-2-L-amino-6-oxoheptanedioate  (cytosol)
   Genes: WP_023948671.1

12. Tetrahydrodipicolinate succinylase (THDPS), EC 2.3.1.117
   H2O + Succinyl-CoA + 2,3,4,5-Tetrahydrodipicolinate -> CoA + N-Succinyl-2-L-amino-6-oxoheptanedioate  (cytosol)
   Genes: WP_023950026.1